Molybdopterin biosynthesis in Aeromonas cavernicola

Class: Cofactor biosynthesis. Proteins placed by automatic annotation (unreviewed entries).

Member: molybdopterin synthase (EC 2.8.1.12). Genes: CUC53_05640 (A0A2H9U6S9)
  2 [molybdopterin-synthase sulfur-carrier protein]-C-terminal-Gly-aminoethanethioate + cyclic pyranopterin phosphate + H2O = molybdopterin + 2 [molybdopterin-synthase sulfur-carrier protein]-C-terminal Gly-Gly + 2 H(+) [RHEA:26333]
Member: molybdopterin adenylyltransferase (EC 2.7.7.75). Genes: CUC53_10645 (A0A2H9U400)
  molybdopterin + ATP + H(+) = adenylyl-molybdopterin + diphosphate [RHEA:31331]
Member: molybdopterin molybdotransferase (EC 2.10.1.1). Genes: CUC53_05605 (A0A2H9U6S8), CUC53_01375 (A0A2H9U9L3)
  adenylyl-molybdopterin + molybdate = Mo-molybdopterin + AMP + H(+) [RHEA:35047]
Member: GTP 3',8-cyclase (EC 4.1.99.22). Genes: moaA (CUC53_05695, A0A2H9U6Y0)
  GTP + AH2 + S-adenosyl-L-methionine = (8S)-3',8-cyclo-7,8-dihydroguanosine 5'-triphosphate + 5'-deoxyadenosine + L-methionine + A + H(+) [RHEA:49576]
Member: cyclic pyranopterin monophosphate synthase (EC 4.6.1.17). Genes: moaC (CUC53_05650, A0A2H9U6W5)
  (8S)-3',8-cyclo-7,8-dihydroguanosine 5'-triphosphate = cyclic pyranopterin phosphate + diphosphate [RHEA:49580]
Other members. Genes: moaB (CUC53_05655, A0A2H9U6R2), CUC53_05645 (A0A2H9U6X1)
